# Cell wall organisation > sporopollenin > exine wall formation

Organism: Fragaria vesca
Source: MapMan bin assignment (PLAZA 5.0)

Cell wall organisation > sporopollenin > exine wall formation > exine patterning factor (DEX1) (1):
FvH4_6g12060

Cell wall organisation > sporopollenin > exine wall formation > exine patterning factor (NEF1) (1):
FvH4_4g22440

Cell wall organisation > sporopollenin > exine wall formation > primexine deposition factor (NPU) (1):
- FvH4_6g10100

Identifier: 21.8.3
Parent bin: Cell wall organisation > sporopollenin
Child terms with annotated genes: Cell wall organisation > sporopollenin > exine wall formation > exine patterning factor (DEX1) (1); Cell wall organisation > sporopollenin > exine wall formation > exine patterning factor (NEF1) (1); Cell wall organisation > sporopollenin > exine wall formation > primexine deposition factor (NPU) (1)
